Organism: Tarenaya hassleriana
Source: MapMan bin assignment (PLAZA 5.0)

Factor (2):
THA.LOC104805299 THA.LOC104825656

Factor (2):
THA.LOC104811995 THA.LOC104825190

Factor (1):
THA.LOC104805738

Factor (1):
THA.LOC104819679

MapMan bin: Photosynthesis > photophosphorylation > cytochrome b6/f complex > assembly > CCB cytochrome b6 maturation system (system IV)
Identifier: 1.1.2.9.1
Parent bin: Photosynthesis > photophosphorylation > cytochrome b6/f complex > assembly
Child terms with annotated genes: Photosynthesis > photophosphorylation > cytochrome b6/f complex > assembly > CCB cytochrome b6 maturation system (system IV) > assembly factor (CCB1) (2); Photosynthesis > photophosphorylation > cytochrome b6/f complex > assembly > CCB cytochrome b6 maturation system (system IV) > assembly factor (CCB2) (2); Photosynthesis > photophosphorylation > cytochrome b6/f complex > assembly > CCB cytochrome b6 maturation system (system IV) > assembly factor (CCB3) (1); Photosynthesis > photophosphorylation > cytochrome b6/f complex > assembly > CCB cytochrome b6 maturation system (system IV) > assembly factor (CCB4) (1)
